Pathway: Glycerolipid metabolism - Erwinia sorbitola
KEGG pathway erwi00561
Organism: Erwinia sorbitola (Prokaryotes > Bacteria > Enterobacteria > Erwinia)
Projected from a reference pathway through KEGG orthologs, so not all of it need apply to this organism.
Class: Metabolism > Lipid metabolism

Reactions:
  sn-Glycerol 3-phosphate => 1-Acyl-sn-glycerol 3-phosphate. sn-Glycerol 3-phosphate + Acyl-CoA <=> 1-Acyl-sn-glycerol 3-phosphate + CoA (R00851, EC 2.3.1.15). Catalysed by glycerol-3-phosphate O-acyltransferase: plsB (GN242_19555).
  1-Acyl-sn-glycerol 3-phosphate => Phosphatidate. Phosphatidate + CoA <=> 1-Acyl-sn-glycerol 3-phosphate + Acyl-CoA (R02241, EC 2.3.1.51). Catalysed by 1-acyl-sn-glycerol-3-phosphate acyltransferase: GN242_02990.
  Glycerol => sn-Glycerol 3-phosphate. ATP + Glycerol <=> ADP + sn-Glycerol 3-phosphate (R00847, EC 2.7.1.30). Catalysed by glycerol kinase: glpK (GN242_20465).
  Acyl phosphate + sn-Glycerol 3-phosphate => 1-Acyl-sn-glycerol 3-phosphate. Acyl phosphate + sn-Glycerol 3-phosphate <=> 1-Acyl-sn-glycerol 3-phosphate + Orthophosphate (R12241, EC 2.3.1.275). Catalysed by acyl phosphate:glycerol-3-phosphate acyltransferase: plsY (GN242_02855).
  1,2-Diacyl-sn-glycerol => Phosphatidate. ATP + 1,2-Diacyl-sn-glycerol <=> ADP + Phosphatidate (R02240, EC 2.7.1.107). Catalysed by diacylglycerol kinase (ATP): GN242_19550.
  Digalactosyl-diacylglycerol => 1,2-Diacyl-3-beta-D-galactosyl-sn-glycerol. Digalactosyl-diacylglycerol + H2O <=> 1,2-Diacyl-3-beta-D-galactosyl-sn-glycerol + D-Galactose (R04470, EC 3.2.1.22). Catalysed by alpha-galactosidase: melA (GN242_12210).
  Glycerol <=> Glycerone. Glycerol + NAD+ <=> Glycerone + NADH + H+ (R01034, EC 1.1.1.6). Catalysed by glycerol dehydrogenase: GN242_11495.
  D-Glyceraldehyde <=> D-Glycerate. D-Glyceraldehyde + NAD+ + H2O <=> D-Glycerate + NADH + H+ (R01752, EC 1.2.1.3). Catalysed by aldehyde dehydrogenase (NAD+): GN242_08245.
  D-Glycerate => 2-Phospho-D-glycerate. D-Glycerate + ATP <=> 2-Phospho-D-glycerate + ADP (R08572, EC 2.7.1.165). Catalysed by glycerate 2-kinase: GN242_08085, GN242_15640.
  Glycerol <=> D-Glyceraldehyde. Glycerol + NADP+ <=> D-Glyceraldehyde + NADPH + H+ (R01041, EC 1.1.1.2). Catalysed by alcohol dehydrogenase (NADP+): GN242_00255, GN242_19470.
  Acyl-[acyl-carrier protein] => Acyl phosphate. Acyl-[acyl-carrier protein] + Orthophosphate <=> Acyl phosphate + Acyl-carrier protein (R12240, EC 2.3.1.274). Catalysed by phosphate acyltransferase: plsX (GN242_12630).
